Pathway: Fatty acid biosynthesis - Novacetimonas hansenii
KEGG pathway kha00061
Organism: Novacetimonas hansenii (Prokaryotes > Bacteria > Alphaproteobacteria > Novacetimonas)
Derived from the reference map by orthology, which does not show that the pathway is active here.
Class: Metabolism > Lipid metabolism

Fatty acid biosynthesis, elongation (module M00083, complete in this genome):
1. Acetyl-[acyl-carrier protein] + Malonyl-[acyl-carrier protein] => Acetoacetyl-[acp]. Acetyl-[acyl-carrier protein] + Malonyl-[acyl-carrier protein] <=> Acetoacetyl-[acp] + CO2 + Acyl-carrier protein (R04355, EC 2.3.1.179). Catalysed by 3-oxoacyl-[acyl-carrier-protein] synthase II: fabF (IFJ82_11490).
2. Acetoacetyl-[acp] <=> (3R)-3-Hydroxybutanoyl-[acyl-carrier protein]. (3R)-3-Hydroxybutanoyl-[acyl-carrier protein] + NADP+ <=> Acetoacetyl-[acp] + NADPH + H+ (R04533, EC 1.1.1.100). Catalysed by 3-oxoacyl-[acyl-carrier protein] reductase: IFJ82_06710, IFJ82_08915, IFJ82_10750, fabG (IFJ82_11500).
3. (3R)-3-Hydroxybutanoyl-[acyl-carrier protein] <=> But-2-enoyl-[acyl-carrier protein]. (3R)-3-Hydroxybutanoyl-[acyl-carrier protein] <=> But-2-enoyl-[acyl-carrier protein] + H2O (R04428, EC 4.2.1.59). Catalysed by 3-hydroxyacyl-[acyl-carrier-protein] dehydratase: fabZ (IFJ82_12520).
4. But-2-enoyl-[acyl-carrier protein] <=> Butyryl-[acp]. Butyryl-[acp] + NAD+ <=> But-2-enoyl-[acyl-carrier protein] + NADH + H+ (R04429, EC 1.3.1.9). Catalysed by enoyl-[acyl-carrier protein] reductase I: fabI (IFJ82_07280); enoyl-[acyl-carrier protein] reductase II: IFJ82_07795. Alternatively: Butyryl-[acp] + NADP+ <=> But-2-enoyl-[acyl-carrier protein] + NADPH + H+ (R04430, EC 1.3.1.10). Catalysed by enoyl-[acyl-carrier protein] reductase I: fabI.
5. Butyryl-[acp] + Malonyl-[acyl-carrier protein] => 3-Oxohexanoyl-[acp]. Butyryl-[acp] + Malonyl-[acyl-carrier protein] <=> 3-Oxohexanoyl-[acp] + CO2 + Acyl-carrier protein (R04952, EC 2.3.1.179). Catalysed by 3-oxoacyl-[acyl-carrier-protein] synthase II: fabF.
6. 3-Oxohexanoyl-[acp] <=> (3R)-3-Hydroxyhexanoyl-[acyl-carrier protein]. (3R)-3-Hydroxyhexanoyl-[acyl-carrier protein] + NADP+ <=> 3-Oxohexanoyl-[acp] + NADPH + H+ (R04953, EC 1.1.1.100). Catalysed by 3-oxoacyl-[acyl-carrier protein] reductase: IFJ82_06710, IFJ82_08915, IFJ82_10750, fabG.
7. (3R)-3-Hydroxyhexanoyl-[acyl-carrier protein] <=> trans-Hex-2-enoyl-[acp]. (3R)-3-Hydroxyhexanoyl-[acyl-carrier protein] <=> trans-Hex-2-enoyl-[acp] + H2O (R04954, EC 4.2.1.59). Catalysed by 3-hydroxyacyl-[acyl-carrier-protein] dehydratase: fabZ.
8. trans-Hex-2-enoyl-[acp] <=> Hexanoyl-[acp]. Hexanoyl-[acp] + NAD+ <=> trans-Hex-2-enoyl-[acp] + NADH + H+ (R04955, EC 1.3.1.9). Catalysed by enoyl-[acyl-carrier protein] reductase I: fabI; enoyl-[acyl-carrier protein] reductase II: IFJ82_07795. Alternatively: Hexanoyl-[acp] + NADP+ <=> trans-Hex-2-enoyl-[acp] + NADPH + H+ (R04956, EC 1.3.1.10). Catalysed by enoyl-[acyl-carrier protein] reductase I: fabI.
9. Hexanoyl-[acp] + Malonyl-[acyl-carrier protein] => 3-Oxooctanoyl-[acp]. Hexanoyl-[acp] + Malonyl-[acyl-carrier protein] <=> 3-Oxooctanoyl-[acp] + CO2 + Acyl-carrier protein (R04957, EC 2.3.1.179). Catalysed by 3-oxoacyl-[acyl-carrier-protein] synthase II: fabF.
10. 3-Oxooctanoyl-[acp] <=> (3R)-3-Hydroxyoctanoyl-[acyl-carrier protein]. (3R)-3-Hydroxyoctanoyl-[acyl-carrier protein] + NADP+ <=> 3-Oxooctanoyl-[acp] + NADPH + H+ (R04536, EC 1.1.1.100). Catalysed by 3-oxoacyl-[acyl-carrier protein] reductase: IFJ82_06710, IFJ82_08915, IFJ82_10750, fabG.
11. (3R)-3-Hydroxyoctanoyl-[acyl-carrier protein] <=> trans-Oct-2-enoyl-[acp]. (3R)-3-Hydroxyoctanoyl-[acyl-carrier protein] <=> trans-Oct-2-enoyl-[acp] + H2O (R04537, EC 4.2.1.59). Catalysed by 3-hydroxyacyl-[acyl-carrier-protein] dehydratase: fabZ.
12. trans-Oct-2-enoyl-[acp] <=> Octanoyl-[acp]. Octanoyl-[acp] + NAD+ <=> trans-Oct-2-enoyl-[acp] + NADH + H+ (R04958, EC 1.3.1.9). Catalysed by enoyl-[acyl-carrier protein] reductase I: fabI; enoyl-[acyl-carrier protein] reductase II: IFJ82_07795. Alternatively: Octanoyl-[acp] + NADP+ <=> trans-Oct-2-enoyl-[acp] + NADPH + H+ (R04959, EC 1.3.1.10). Catalysed by enoyl-[acyl-carrier protein] reductase I: fabI.
13. Octanoyl-[acp] + Malonyl-[acyl-carrier protein] => 3-Oxodecanoyl-[acp]. Octanoyl-[acp] + Malonyl-[acyl-carrier protein] <=> 3-Oxodecanoyl-[acp] + CO2 + Acyl-carrier protein (R04960, EC 2.3.1.179). Catalysed by 3-oxoacyl-[acyl-carrier-protein] synthase II: fabF.
14. 3-Oxodecanoyl-[acp] <=> (3R)-3-Hydroxydecanoyl-[acyl-carrier protein]. (3R)-3-Hydroxydecanoyl-[acyl-carrier protein] + NADP+ <=> 3-Oxodecanoyl-[acp] + NADPH (R04534, EC 1.1.1.100). Catalysed by 3-oxoacyl-[acyl-carrier protein] reductase: IFJ82_06710, IFJ82_08915, IFJ82_10750, fabG.
15. (3R)-3-Hydroxydecanoyl-[acyl-carrier protein] <=> trans-Dec-2-enoyl-[acp]. (3R)-3-Hydroxydecanoyl-[acyl-carrier protein] <=> trans-Dec-2-enoyl-[acp] + H2O (R04535, EC 4.2.1.59). Catalysed by 3-hydroxyacyl-[acyl-carrier-protein] dehydratase: fabZ.
16. trans-Dec-2-enoyl-[acp] <=> Decanoyl-[acp]. Decanoyl-[acp] + NAD+ <=> trans-Dec-2-enoyl-[acp] + NADH + H+ (R04961, EC 1.3.1.9). Catalysed by enoyl-[acyl-carrier protein] reductase I: fabI; enoyl-[acyl-carrier protein] reductase II: IFJ82_07795. Alternatively: Decanoyl-[acp] + NADP+ <=> trans-Dec-2-enoyl-[acp] + NADPH + H+ (R04962, EC 1.3.1.10). Catalysed by enoyl-[acyl-carrier protein] reductase I: fabI.
17. Decanoyl-[acp] + Malonyl-[acyl-carrier protein] => 3-Oxododecanoyl-[acp]. Decanoyl-[acp] + Malonyl-[acyl-carrier protein] <=> 3-Oxododecanoyl-[acp] + CO2 + Acyl-carrier protein (R04963, EC 2.3.1.179). Catalysed by 3-oxoacyl-[acyl-carrier-protein] synthase II: fabF.
18. 3-Oxododecanoyl-[acp] <=> (3R)-3-Hydroxydodecanoyl-[acyl-carrier protein]. (3R)-3-Hydroxydodecanoyl-[acyl-carrier protein] + NADP+ <=> 3-Oxododecanoyl-[acp] + NADPH + H+ (R04964, EC 1.1.1.100). Catalysed by 3-oxoacyl-[acyl-carrier protein] reductase: IFJ82_06710, IFJ82_08915, IFJ82_10750, fabG.
19. (3R)-3-Hydroxydodecanoyl-[acyl-carrier protein] <=> trans-Dodec-2-enoyl-[acp]. (3R)-3-Hydroxydodecanoyl-[acyl-carrier protein] <=> trans-Dodec-2-enoyl-[acp] + H2O (R04965, EC 4.2.1.59). Catalysed by 3-hydroxyacyl-[acyl-carrier-protein] dehydratase: fabZ.
20. trans-Dodec-2-enoyl-[acp] <=> Dodecanoyl-[acyl-carrier protein]. Dodecanoyl-[acyl-carrier protein] + NAD+ <=> trans-Dodec-2-enoyl-[acp] + NADH + H+ (R04724, EC 1.3.1.9). Catalysed by enoyl-[acyl-carrier protein] reductase I: fabI; enoyl-[acyl-carrier protein] reductase II: IFJ82_07795. Alternatively: Dodecanoyl-[acyl-carrier protein] + NADP+ <=> trans-Dodec-2-enoyl-[acp] + NADPH + H+ (R04725, EC 1.3.1.10). Catalysed by enoyl-[acyl-carrier protein] reductase I: fabI.
21. Dodecanoyl-[acyl-carrier protein] + Malonyl-[acyl-carrier protein] => 3-Oxotetradecanoyl-[acp]. Dodecanoyl-[acyl-carrier protein] + Malonyl-[acyl-carrier protein] <=> 3-Oxotetradecanoyl-[acp] + CO2 + Acyl-carrier protein (R04726, EC 2.3.1.179). Catalysed by 3-oxoacyl-[acyl-carrier-protein] synthase II: fabF.
22. 3-Oxotetradecanoyl-[acp] <=> (3R)-3-Hydroxytetradecanoyl-[acyl-carrier protein]. (3R)-3-Hydroxytetradecanoyl-[acyl-carrier protein] + NADP+ <=> 3-Oxotetradecanoyl-[acp] + NADPH + H+ (R04566, EC 1.1.1.100). Catalysed by 3-oxoacyl-[acyl-carrier protein] reductase: IFJ82_06710, IFJ82_08915, IFJ82_10750, fabG.
23. (3R)-3-Hydroxytetradecanoyl-[acyl-carrier protein] <=> trans-Tetradec-2-enoyl-[acp]. (3R)-3-Hydroxytetradecanoyl-[acyl-carrier protein] <=> trans-Tetradec-2-enoyl-[acp] + H2O (R04568, EC 4.2.1.59). Catalysed by 3-hydroxyacyl-[acyl-carrier-protein] dehydratase: fabZ.
24. trans-Tetradec-2-enoyl-[acp] <=> Tetradecanoyl-[acp]. Tetradecanoyl-[acp] + NAD+ <=> trans-Tetradec-2-enoyl-[acp] + NADH + H+ (R04966, EC 1.3.1.9). Catalysed by enoyl-[acyl-carrier protein] reductase I: fabI; enoyl-[acyl-carrier protein] reductase II: IFJ82_07795. Alternatively: Tetradecanoyl-[acp] + NADP+ <=> trans-Tetradec-2-enoyl-[acp] + NADPH + H+ (R04967, EC 1.3.1.10). Catalysed by enoyl-[acyl-carrier protein] reductase I: fabI.
25. Tetradecanoyl-[acp] + Malonyl-[acyl-carrier protein] => 3-Oxohexadecanoyl-[acp]. Tetradecanoyl-[acp] + Malonyl-[acyl-carrier protein] <=> 3-Oxohexadecanoyl-[acp] + CO2 + Acyl-carrier protein (R04968, EC 2.3.1.179). Catalysed by 3-oxoacyl-[acyl-carrier-protein] synthase II: fabF.
26. 3-Oxohexadecanoyl-[acp] <=> (3R)-3-Hydroxypalmitoyl-[acyl-carrier protein]. (3R)-3-Hydroxypalmitoyl-[acyl-carrier protein] + NADP+ <=> 3-Oxohexadecanoyl-[acp] + NADPH + H+ (R04543, EC 1.1.1.100). Catalysed by 3-oxoacyl-[acyl-carrier protein] reductase: IFJ82_06710, IFJ82_08915, IFJ82_10750, fabG.
27. (3R)-3-Hydroxypalmitoyl-[acyl-carrier protein] <=> trans-Hexadec-2-enoyl-[acp]. (3R)-3-Hydroxypalmitoyl-[acyl-carrier protein] <=> trans-Hexadec-2-enoyl-[acp] + H2O (R04544, EC 4.2.1.59). Catalysed by 3-hydroxyacyl-[acyl-carrier-protein] dehydratase: fabZ.
28. trans-Hexadec-2-enoyl-[acp] <=> Hexadecanoyl-[acp]. Hexadecanoyl-[acp] + NAD+ <=> trans-Hexadec-2-enoyl-[acp] + NADH + H+ (R04969, EC 1.3.1.9). Catalysed by enoyl-[acyl-carrier protein] reductase I: fabI; enoyl-[acyl-carrier protein] reductase II: IFJ82_07795. Alternatively: Hexadecanoyl-[acp] + NADP+ <=> trans-Hexadec-2-enoyl-[acp] + NADPH + H+ (R04970, EC 1.3.1.10). Catalysed by enoyl-[acyl-carrier protein] reductase I: fabI.

Fatty acid biosynthesis, initiation (module M00082, complete in this genome):
1. Acetyl-CoA <=> Malonyl-CoA. ATP + Acetyl-CoA + HCO3- <=> ADP + Orthophosphate + Malonyl-CoA (R00742, EC 6.4.1.2). Catalysed by acetyl-CoA carboxylase, biotin carboxylase subunit: accC (IFJ82_00455), accC (IFJ82_08455); acetyl-CoA carboxylase carboxyl transferase subunit alpha: IFJ82_12695; acetyl-CoA carboxylase carboxyl transferase subunit beta: IFJ82_00700; acetyl-CoA carboxylase biotin carboxyl carrier protein: accB (IFJ82_00450), IFJ82_08450, IFJ82_08460.
2. Malonyl-CoA => Malonyl-[acyl-carrier protein]. Malonyl-CoA + Acyl-carrier protein <=> CoA + Malonyl-[acyl-carrier protein] (R01626, EC 2.3.1.39). Catalysed by [acyl-carrier-protein] S-malonyltransferase: fabD (IFJ82_11505).
3. From the substrate of step 1: Acetyl-CoA => Acetyl-[acyl-carrier protein]. Reaction R01624. No gene is listed for this step.
4. Acetyl-[acyl-carrier protein] + Malonyl-[acyl-carrier protein] => Acetoacetyl-[acp]. Reaction R04355 (fabF), as in step 1 of module M00083.
- Alternative to steps 3-4: Acetyl-CoA + Malonyl-[acyl-carrier protein] => Acetoacetyl-[acp]. Acetyl-CoA + Malonyl-[acyl-carrier protein] <=> Acetoacetyl-[acp] + CoA + CO2 (R10707, EC 2.3.1.180). Catalysed by 3-oxoacyl-[acyl-carrier-protein] synthase III: IFJ82_05905.

Further reactions:
- Acyl-[acyl-carrier protein] + Malonyl-[acyl-carrier protein] => 3-Oxoacyl-[acyl-carrier protein]. Acyl-[acyl-carrier protein] + Malonyl-[acyl-carrier protein] <=> 3-Oxoacyl-[acyl-carrier protein] + CO2 + Acyl-carrier protein (R02768, EC 2.3.1.179). Catalysed by 3-oxoacyl-[acyl-carrier-protein] synthase II: fabF.
- 3-Oxoacyl-[acyl-carrier protein] <=> (3R)-3-Hydroxyacyl-[acyl-carrier protein]. (3R)-3-Hydroxyacyl-[acyl-carrier protein] + NADP+ <=> 3-Oxoacyl-[acyl-carrier protein] + NADPH + H+ (R02767, EC 1.1.1.100). Catalysed by 3-oxoacyl-[acyl-carrier protein] reductase: IFJ82_06710, IFJ82_08915, IFJ82_10750, fabG.
- (3R)-3-Hydroxyacyl-[acyl-carrier protein] <=> trans-2,3-Dehydroacyl-[acyl-carrier protein]. (3R)-3-Hydroxyacyl-[acyl-carrier protein] <=> trans-2,3-Dehydroacyl-[acyl-carrier protein] + H2O (R10208, EC 4.2.1.59). Catalysed by 3-hydroxyacyl-[acyl-carrier-protein] dehydratase: fabZ.
- trans-2,3-Dehydroacyl-[acyl-carrier protein] <=> Acyl-[acyl-carrier protein]. Acyl-[acyl-carrier protein] + NAD+ <=> trans-2,3-Dehydroacyl-[acyl-carrier protein] + NADH + H+ (R01403, EC 1.3.1.9). Catalysed by enoyl-[acyl-carrier protein] reductase I: fabI; enoyl-[acyl-carrier protein] reductase II: IFJ82_07795.
- trans-2,3-Dehydroacyl-[acyl-carrier protein] <=> Acyl-[acyl-carrier protein]. Acyl-[acyl-carrier protein] + NADP+ <=> trans-2,3-Dehydroacyl-[acyl-carrier protein] + NADPH + H+ (R01404, EC 1.3.1.10). Catalysed by enoyl-[acyl-carrier protein] reductase I: fabI.
- Hexadecanoyl-[acp] + Malonyl-[acyl-carrier protein] => 3-Oxostearoyl-[acp]. Hexadecanoyl-[acp] + Malonyl-[acyl-carrier protein] <=> 3-Oxostearoyl-[acp] + Acyl-carrier protein + CO2 (R07762, EC 2.3.1.179). Catalysed by 3-oxoacyl-[acyl-carrier-protein] synthase II: fabF.
- 3-Oxostearoyl-[acp] <=> (3R)-3-Hydroxyoctadecanoyl-[acyl-carrier protein]. 3-Oxostearoyl-[acp] + NADPH + H+ <=> (3R)-3-Hydroxyoctadecanoyl-[acyl-carrier protein] + NADP+ (R07763, EC 1.1.1.100). Catalysed by 3-oxoacyl-[acyl-carrier protein] reductase: IFJ82_06710, IFJ82_08915, IFJ82_10750, fabG.
- (3R)-3-Hydroxyoctadecanoyl-[acyl-carrier protein] <=> (2E)-Octadecenoyl-[acp]. (3R)-3-Hydroxyoctadecanoyl-[acyl-carrier protein] <=> (2E)-Octadecenoyl-[acp] + H2O (R07764, EC 2.3.1.-, 4.2.1.-). Catalysed by 3-hydroxyacyl-[acyl-carrier-protein] dehydratase: fabZ.
- (2E)-Octadecenoyl-[acp] <=> Octadecanoyl-[acyl-carrier protein]. (2E)-Octadecenoyl-[acp] + NADH + H+ <=> Octadecanoyl-[acyl-carrier protein] + NAD+ (R07765, EC 1.3.1.9). Catalysed by enoyl-[acyl-carrier protein] reductase I: fabI; enoyl-[acyl-carrier protein] reductase II: IFJ82_07795.

Other genes on the map:
- IFJ82_11425: acyl carrier protein [K02078]
- IFJ82_11495: acyl carrier protein [K02078]

Modules complete in this genome:
- Fatty acid biosynthesis, initiation (M00082)
- Fatty acid biosynthesis, elongation (M00083)
